Pathway: Propanoate metabolism - Legionella cherrii
KEGG pathway lcj00640
Organism: Legionella cherrii (Prokaryotes > Bacteria > other Gammaproteobacteria > Legionella)
Projected from a reference pathway through KEGG orthologs, so not all of it need apply to this organism.
Class: Metabolism > Carbohydrate metabolism

Reactions:
  Propenoyl-CoA <=> 3-Hydroxypropionyl-CoA. 3-Hydroxypropionyl-CoA <=> Propenoyl-CoA + H2O (R03045, EC 4.2.1.17). Catalysed by 3-hydroxyacyl-CoA dehydrogenase / enoyl-CoA hydratase / 3-hydroxybutyryl-CoA epimerase: yfcX (NCTC11976_02136).
  3-Oxopropanoate => Acetyl-CoA. 3-Oxopropanoate + CoA + NAD+ <=> Acetyl-CoA + CO2 + NADH + H+ (R00705, EC 1.2.1.18, 1.2.1.27). Catalysed by malonate-semialdehyde dehydrogenase (acetylating) / methylmalonate-semialdehyde dehydrogenase: mmsA (NCTC11976_00500).
  3-Oxopropanoate => Acetyl-CoA. 3-Oxopropanoate + CoA + NADP+ <=> Acetyl-CoA + CO2 + NADPH + H+ (R00706, EC 1.2.1.18). Catalysed by malonate-semialdehyde dehydrogenase (acetylating) / methylmalonate-semialdehyde dehydrogenase: mmsA.
  Oxaloacetate + Propanoyl-CoA <=> 2-Methylcitrate. 2-Methylcitrate + CoA <=> Propanoyl-CoA + Oxaloacetate + H2O (R00931, EC 2.3.3.5). Catalysed by 2-methylcitrate synthase: prpC_2 (NCTC11976_02197).
  2-Methylcitrate => (Z)-But-2-ene-1,2,3-tricarboxylate. 2-Methylcitrate <=> (Z)-But-2-ene-1,2,3-tricarboxylate + H2O (R04424, EC 4.2.1.79). Catalysed by 2-methylcitrate dehydratase: prpD (NCTC11976_02198).
  (2S,3R)-3-Hydroxybutane-1,2,3-tricarboxylate <=> Succinate. (2S,3R)-3-Hydroxybutane-1,2,3-tricarboxylate <=> Pyruvate + Succinate (R00409, EC 4.1.3.30). Catalysed by methylisocitrate lyase: prpB (NCTC11976_02195).
  Propanoyl-CoA <=> Propionyladenylate. Propionyladenylate + CoA <=> AMP + Propanoyl-CoA (R00926, EC 6.2.1.1). Catalysed by acetyl-CoA synthetase: acsB (NCTC11976_00502).
  Propionyladenylate <=> Propanoate. ATP + Propanoate <=> Diphosphate + Propionyladenylate (R01354, EC 6.2.1.1). Catalysed by acetyl-CoA synthetase: acsB.
  Propanoyl phosphate <=> Propanoyl-CoA. Propanoyl-CoA + Orthophosphate <=> Propanoyl phosphate + CoA (R00921, EC 2.3.1.8). Catalysed by phosphate acetyltransferase: pta (NCTC11976_02217).
  Thiamin diphosphate + 2-Oxobutanoate => 2-(alpha-Hydroxypropyl)thiamine diphosphate. 2-Oxobutanoate + Thiamin diphosphate <=> 2-(alpha-Hydroxypropyl)thiamine diphosphate + CO2 (R10996, EC 1.2.4.4). Catalysed by 2-oxoisovalerate dehydrogenase E1 component subunit alpha: odpA (NCTC11976_02164); 2-oxoisovalerate dehydrogenase E1 component subunit beta: pdhB_2 (NCTC11976_02163); 2-oxoisovalerate dehydrogenase E1 component: pdhB_1 (NCTC11976_01391).
  2-(alpha-Hydroxypropyl)thiamine diphosphate + Enzyme N6-(lipoyl)lysine <=> Enzyme N6-(S-propyldihydrolipoyl)lysine + Thiamin diphosphate (R10997, EC 1.2.4.4). Catalysed by 2-oxoisovalerate dehydrogenase E1 component subunit alpha: odpA; 2-oxoisovalerate dehydrogenase E1 component subunit beta: pdhB_2; 2-oxoisovalerate dehydrogenase E1 component: pdhB_1.
  Enzyme N6-(S-propyldihydrolipoyl)lysine => Enzyme N6-(dihydrolipoyl)lysine + Propanoyl-CoA. Propanoyl-CoA + Enzyme N6-(dihydrolipoyl)lysine <=> CoA + Enzyme N6-(S-propyldihydrolipoyl)lysine (R10998, EC 2.3.1.168). Catalysed by 2-oxoisovalerate dehydrogenase E2 component (dihydrolipoyl transacylase): odp (NCTC11976_02162).
  Enzyme N6-(dihydrolipoyl)lysine => Enzyme N6-(lipoyl)lysine. Enzyme N6-(dihydrolipoyl)lysine + NAD+ <=> Enzyme N6-(lipoyl)lysine + NADH + H+ (R07618, EC 1.8.1.4). Catalysed by dihydrolipoyl dehydrogenase: lpd (NCTC11976_02374).
  Propanoate <=> Propanoyl phosphate. ATP + Propanoate <=> ADP + Propanoyl phosphate (R01353, EC 2.7.2.1). Catalysed by acetate kinase: ackA (NCTC11976_02218).
  beta-Alanine <=> 3-Oxopropanoate. beta-Alanine + 2-Oxoglutarate <=> 3-Oxopropanoate + L-Glutamate (R00908, EC 2.6.1.19). Catalysed by 4-aminobutyrate aminotransferase / (S)-3-amino-2-methylpropionate transaminase / 5-aminovalerate transaminase: argD_2 (NCTC11976_02519), gabT (NCTC11976_00390).
  Acetyl-CoA => Malonyl-CoA. ATP + Acetyl-CoA + HCO3- <=> ADP + Orthophosphate + Malonyl-CoA (R00742, EC 6.4.1.2). Catalysed by acetyl-CoA carboxylase, biotin carboxylase subunit: accC (NCTC11976_03284); acetyl-CoA carboxylase carboxyl transferase subunit alpha: accA (NCTC11976_02803); acetyl-CoA carboxylase carboxyl transferase subunit beta: accD (NCTC11976_02004); acetyl-CoA carboxylase biotin carboxyl carrier protein: accB (NCTC11976_03283).
  (S)-Methylmalonate semialdehyde => Propanoyl-CoA. (S)-Methylmalonate semialdehyde + CoA + NAD+ <=> Propanoyl-CoA + CO2 + NADH + H+ (R00935, EC 1.2.1.27). Catalysed by malonate-semialdehyde dehydrogenase (acetylating) / methylmalonate-semialdehyde dehydrogenase: mmsA.
  Succinate <=> Succinyl-CoA. ATP + Succinate + CoA <=> ADP + Orthophosphate + Succinyl-CoA (R00405, EC 6.2.1.5). Catalysed by succinyl-CoA synthetase alpha subunit: sucD (NCTC11976_00211); succinyl-CoA synthetase beta subunit: succ (NCTC11976_00212).

Compounds on the reference map, across all species:
Acetyl-CoA; Succinate; Thiamin diphosphate; Malonyl-CoA; Succinyl-CoA; beta-Alanine; Propanoyl-CoA; 2-Oxobutanoate; Glycerone phosphate; Propanoate; (S)-Lactate; 3-Oxopropanoate; (S)-Lactaldehyde; Propanal; Acrylic acid; Methylglyoxal; Propane-1,2-diol; (S)-Methylmalonyl-CoA; Propynoate; Lactoyl-CoA; Propenoyl-CoA; 3-Hydroxypropanoate; (R)-Methylmalonyl-CoA; Methylmalonate; 2-Methylcitrate; beta-Alanyl-CoA; Propanoyl phosphate; (Z)-But-2-ene-1,2,3-tricarboxylate; (2S,3R)-3-Hydroxybutane-1,2,3-tricarboxylate; Hydroxyacetone; 3-Hydroxypropionyl-CoA; Propane-1-ol; Propionyladenylate; 2-Hydroxybutanoic acid; 3-Oxopropionyl-CoA; (S)-Methylmalonate semialdehyde; Enzyme N6-(lipoyl)lysine; Enzyme N6-(dihydrolipoyl)lysine; 2-(alpha-Hydroxypropyl)thiamine diphosphate; Enzyme N6-(S-propyldihydrolipoyl)lysine; 2-Methyl-trans-aconitate

Modules complete in this genome:
  Methylcitrate cycle (M00982)

Related pathways:
  Glycolysis / Gluconeogenesis; Citrate cycle (TCA cycle); Glycine, serine and threonine metabolism; Cysteine and methionine metabolism; Valine, leucine and isoleucine degradation; beta-Alanine metabolism; Pyruvate metabolism; C5-Branched dibasic acid metabolism; Pantothenate and CoA biosynthesis
